Fatty Acid Oxidation (Steareate) (SMP0376289)

Organism: Bacteroides nordii CL02T12C05
Category: Metabolite Pathway / Metabolic
Propagated by homology from SMP0121353

Description:
Fatty acid oxidation is also known as beta-oxidation. Fatty acids are an important energy source because they are anhydrous and can be reduced. Fatty acids are good sources of energy as they yield more energy than carbohydrates. The fatty acid oxidation pathway degrades fatty acids into acetyl-CoA under anaerobic and aerobic conditions. Enzymes of this pathway can process short and long chain fatty acids. The first step in the pathway is the conversion of acyl-CoA to enoyl-CoA. The pathway continues in a cycle, each turn removing two carbon atoms from the input acyl-CoA to produce acetyl-CoA. Each turn also produces NADH.

Reactions among these elements:
1. Stearoyl-CoA + Hydrogen Ion + an oxidized electron-transfer flavoprotein  => Reduced electron-transfer flavoprotein + (2E)-Octadecenoyl-CoA

Proteins:
3-oxoacyl-[acyl-carrier-protein] synthase 2

Genes in the diagram:
menB, HMPREF1068_04250, HMPREF1068_00480, HMPREF1068_00835

Compounds and other labels in the diagram:
(2E)-Octadecenoyl-CoA; 3-hydroxyoctadecanoyl-CoA; 3-Oxooctadecanoyl-CoA; Acetyl-CoA; Adenosine monophosphate; Adenosine triphosphate; an oxidized electron-transfer flavoprotein ; Coenzyme A; Fatty acid; Hydrogen Ion; NAD; NADH; Protein; Reduced electron-transfer flavoprotein; Stearic acid; Stearoyl-CoA; Water